Pathway: Folate transport and metabolism - Clostridioides difficile 630
KEGG pathway pdc04981
Organism: Clostridioides difficile 630 (Prokaryotes > Bacteria > Clostridia > Clostridioides)
Derived from the reference map by orthology, which does not show that the pathway is active here.
Class: Organismal Systems > Digestive system

Genes
CDIF630_03767: 5-formyltetrahydrofolate cyclo-ligase [K01934; EC 6.3.3.2]
glyA1 (CDIF630_02988): serine hydroxymethyltransferase [K00600; EC 2.1.2.1]
glyA2 (CDIF630_03101): serine hydroxymethyltransferase [K00600; EC 2.1.2.1]
metH (CDIF630_03918): methionine synthase [K00548; EC 2.1.1.13]
